Cell cycle organisation > mitosis and meiosis > meiotic recombination > meiotic initiation > transcription factor (MMD1/DUET)
Saccharum spontaneum, MapMan bin assignment (PLAZA 5.0)

Identifier: 13.3.5.1.3
Parent bin: Cell cycle organisation > mitosis and meiosis > meiotic recombination > meiotic initiation

Genes assigned to this bin (2):
- Sspon.01G0056910-1C
- Sspon.01G0041240-1B
